Organism: Trueperella bialowiezensis. Proteins placed by automatic annotation (unreviewed entries).

Sub-pathway: 5-amino-1-(5-phospho-D-ribosyl)imidazole-4-carboxamide from 5-amino-1-(5-phospho-D-ribosyl)imidazole-4-carboxylate
Step 1 of 2: phosphoribosylaminoimidazolesuccinocarboxamide synthase (EC 6.3.2.6). Genes: purC (NCTC13354_01292, A0A3S4UZF5)
  5-amino-1-(5-phospho-D-ribosyl)imidazole-4-carboxylate + L-aspartate + ATP = (2S)-2-[5-amino-1-(5-phospho-beta-D-ribosyl)imidazole-4-carboxamido]succinate + ADP + phosphate + 2 H(+) [RHEA:22628]
Step 2 of 2: adenylosuccinate lyase (EC 4.3.2.2). Genes: purB (NCTC13354_01178, A0A448PEU9)
  (2S)-2-[5-amino-1-(5-phospho-beta-D-ribosyl)imidazole-4-carboxamido]succinate = 5-amino-1-(5-phospho-beta-D-ribosyl)imidazole-4-carboxamide + fumarate [RHEA:23920]
  N(6)-(1,2-dicarboxyethyl)-AMP = fumarate + AMP [RHEA:16853]

Sub-pathway: IMP from 5-formamido-1-(5-phospho-D-ribosyl)imidazole-4-carboxamide
Step 1 of 1: IMP cyclohydrolase (EC 3.5.4.10); phosphoribosylaminoimidazolecarboxamide formyltransferase (EC 2.1.2.3). Genes: purH (NCTC13354_00462, A0A3S4X4W9)
  IMP + H2O = 5-formamido-1-(5-phospho-D-ribosyl)imidazole-4-carboxamide [RHEA:18445]
  (6R)-10-formyltetrahydrofolate + 5-amino-1-(5-phospho-beta-D-ribosyl)imidazole-4-carboxamide = 5-formamido-1-(5-phospho-D-ribosyl)imidazole-4-carboxamide + (6S)-5,6,7,8-tetrahydrofolate [RHEA:22192]

Sub-pathway: formate from 10-formyl-5,6,7,8-tetrahydrofolate
Step 1 of 1: formyltetrahydrofolate deformylase (EC 3.5.1.10). Genes: purU (NCTC13354_01647, A0A448PG33)
  (6R)-10-formyltetrahydrofolate + H2O = (6S)-5,6,7,8-tetrahydrofolate + formate + H(+) [RHEA:19833]

Pathway: IMP biosynthesis via de novo pathway (purine metabolism) in Trueperella bialowiezensis.
